Thiamine metabolism in Sphingopyxis sp. 113P3
Subsystem of KBase model GCF_001278035.1, a genome-scale metabolic model of Sphingopyxis sp. 113P3. It holds 5 reactions and 4 genes.
The model file names no subsystems; reactions are grouped by the subsystem or pathway that their identifiers have in BiGG, VMH, KEGG or MetaCyc, so a group may be only a fragment of its pathway.

- ATP + Toxopyrimidine <=> ADP + H+ + 4-Amino-5-phosphomethyl-2-methylpyrimidine in the cytosol. ATP:4-amino-5-hydroxymethyl-2-methylpyrimidine 5-phosphotransferase (EC 2.7.1.49), encoded by LH20_RS10020.
- ATP + H+ + 4-Amino-5-phosphomethyl-2-methylpyrimidine <=> ADP + 4-Amino-2-methyl-5-diphosphomethylpyrimidine in the cytosol. ATP:4-amino-2-methyl-5-phosphomethylpyrimidine phosphotransferase (EC 2.7.4.7), encoded by LH20_RS10020.
- 4-Methyl-5--2-phosphoethyl-thiazole + 4-Amino-2-methyl-5-diphosphomethylpyrimidine <=> PPi + Thiamine phosphate in the cytosol. 2-methyl-4-amino-5-hydroxymethylpyrimidine-diphosphate:4-methyl-5-(2-phosphoethyl)-thiazole 2-methyl-4-aminopyridine-5-methenyltransferase (EC 2.5.1.3), encoded by LH20_RS11105.
- ATP + H+ + Thiamine phosphate <=> ADP + TPP in the cytosol. ATP:thiamin-phosphate phosphotransferase (EC 2.7.4.16), encoded by LH20_RS13070.
- Pyruvate + H+ + Glyceraldehyde3-phosphate => CO2 + 1-deoxy-D-xylulose5-phosphate in the cytosol. 1-Deoxy-D-xylulose-5-phosphate pyruvate-lyase (carboxylating) (EC 2.2.1.7), encoded by LH20_RS17980.